Organism: Escherichia coli (strain K12 / MC4100 / BW2952)
Category: Metabolite Pathway / Metabolic
Propagated by homology from SMP0001911

Summary:
Menaquinol biosynthesis starts with chorismate being metabolized into isochorismate through a isochorismate synthase. Isochorismate then interacts with 2-oxoglutare and a hydrogen ion through a 2-succinyl-5-enolpyruvyl-6-hydroxy-3-cyclohexene-1-carboxylate synthase resulting in the release of a carbon dioxide and a 2-succinyl-5-enolpyruvyl-6-hydroxy-3-cyclohexene-1-carboxylate. The latter compound then interacts with (1R,6R)-2-succinyl-6-hydroxy-2,4-cyclohexadiene-1-carboxylate synthase resulting in the release of a pyruvate and a (1R,6R)-6-hydroxy-2-succinylcyclohexa-2,4-diene-1-carboxylate. This compound is the dehydrated through a o-succinylbenzoate synthase resulting in the release of a water molecule and a 2-succinylbenzoate. This compound then interacts with a coenzyme A and an ATP through a o-succinylbenzoate CoA ligase resulting in the release of a diphosphate, a AMP and a succinylbenzoyl-CoA. The latter compound interacts with a hydrogen ion through a 1,4-dihydroxy-2-naphthoyl-CoA synthase resulting in the release of a water molecule or a 1,4-dihydroxy-2-naphthoyl-CoA. This compound then interacts with water through a 1,4-dihydroxy-2-naphthoyl-CoA thioesterase resulting in the release of a coenzyme A, a hydrogen ion and a 1,4-dihydroxy-2-naphthoate. The 1,4-dihydroxy-2-naphthoate can interact with either farnesylfarnesylgeranyl-PP or octaprenyl diphosphate and a hydrogen ion through a 1,4-dihydroxy-2-naphthoate octaprenyltransferase resulting in a release of a carbon dioxide, a pyrophosphate and a demethylmenaquinol-8. This compound then interacts with SAM through a bifunctional 2-octaprenyl-6-methoxy-1,4-benzoquinone methylase and S-adenosylmethionine:2-DMK methyltransferase resulting in a hydrogen ion, a s-adenosyl-L-homocysteine and a menaquinol.

Proteins:
Phosphoenolpyruvate carboxylase (ppc, P00864); Ribosomal RNA small subunit methyltransferase F (rsmF, P76273); Fatty acid oxidation complex subunit alpha (fadB, P21177); 2-keto-3-deoxy-L-rhamnonate aldolase (yfaU, P76469); 3,4-dihydroxy-2-butanone 4-phosphate synthase (ribB, P0A7J0); NADH-quinone oxidoreductase subunit B (nuoB, P0AFC7); Dihydroxy-acid dehydratase (ilvD, P05791); Deoxyguanosinetriphosphate triphosphohydrolase (dgt, P15723); Oxidoreductase; Pimeloyl-[acyl-carrier protein] methyl ester esterase

Genes in the diagram:
rsxC, bioH, caiC, fadJ, rhmA, cmoA

Compounds and other labels in the diagram:
(1R,6R)-6-hydroxy-2-succinylcyclohexa-2,4-diene-1-carboxylate; 1,4-dihydroxy-2-naphthoate; 1,4-dihydroxy-2-naphthoyl-CoA; 2-Demethylmenaquinol 8; 2-Demethylmenaquinone 8; 2-succinyl-5-enolpyruvyl-6-hydroxy-3-cyclohexene-1-carboxylate; 2-succinylbenzoate; 2-Succinylbenzoyl-CoA; Adenosine monophosphate; Adenosine triphosphate; Carbon dioxide; carboxy-S-adenosyl-L-methionine; Chorismate; Coenzyme A; Farnesylfarnesylgeranyl-PP; Hydrogen; Hydrogen Ion; isochorismate; Menaquinol 8; Octaprenyl diphosphate; Oxoglutaric acid; Pyrophosphate; Pyruvic acid; S-Adenosylhomocysteine; S-Adenosylmethionine; Water

Pathway: Menaquinol Biosythesis (SMP0460745)